# Amino acid metabolism > biosynthesis > aspartate family > aspartate-derived amino acids > methionine > S-methylmethionine cycle > methionine S-methyltransferase

Organism: Calamus simplicifolius
Source: MapMan bin assignment (PLAZA 5.0)

Genes assigned to this bin (1):
- CALSI_Maker00047008

Identifier: 4.1.2.2.6.3.2
Parent bin: Amino acid metabolism > biosynthesis > aspartate family > aspartate-derived amino acids > methionine > S-methylmethionine cycle
